Glutamine biosynthesis in Cyclonatronum proteinivorum Omega

Genome GCF_003353065.1 (Other_Bacteria); 5 of 6 orthologous groups present.

- GdhA, Glutamate dehydrogenase (COG0334; EC 1.4.1.2;EC 1.4.1.4): CYPRO_RS01390 (WP_114982841.1, 467 aa), CYPRO_RS08055 (WP_114984126.1, 435 aa), CYPRO_RS09335 (WP_114984362.1, 447 aa)
  L-glutamate + NAD(+) + H2O = 2-oxoglutarate + NH4(+) + NADH + H(+); L-glutamate + NADP(+) + H2O = 2-oxoglutarate + NH4(+) + NADPH + H(+)
- GltB1, Glutamate synthase domain 1 (COG0067; EC 1.4.1.13): CYPRO_RS01890 (WP_114982984.1, 1542 aa)
  2 L-glutamate + NADP(+) = L-glutamine + 2-oxoglutarate + NADPH + H(+)
- GltB2, Glutamate synthase domain 2 (COG0069; EC 1.4.1.13): CYPRO_RS01890 (WP_114982984.1, 1542 aa)
  2 L-glutamate + NADP(+) = L-glutamine + 2-oxoglutarate + NADPH + H(+)
- GltB3, Glutamate synthase domain 3 (COG0070; EC 1.4.1.13): CYPRO_RS01890 (WP_114982984.1, 1542 aa)
  2 L-glutamate + NADP(+) = L-glutamine + 2-oxoglutarate + NADPH + H(+)
- GltD, NADPH-dependent glutamate synthase small chain (COG0493; EC 1.4.1.13): CYPRO_RS01895 (WP_114982986.1, 490 aa)
  2 L-glutamate + NADP(+) = L-glutamine + 2-oxoglutarate + NADPH + H(+)
Not found in this genome: GlnA (COG0174)
